PSMD5: predicted functional interactions
Reactome functional interaction network. Organism: Homo sapiens.

PSMD5 has a predicted functional interaction (classifier score) with PSMB8 (0.91), PSME2 (0.91).